Organism: Phytophthora rubi. Proteins placed by automatic annotation (unreviewed entries).

Sub-pathway: isopentenyl diphosphate from (R)-mevalonate
Step 1 of 3: mevalonate kinase (EC 2.7.1.36). Genes: PR003_g4212 (A0A6A4FXF6)
  (R)-mevalonate + ATP = (R)-5-phosphomevalonate + ADP + H(+) [RHEA:17065]

Not placed at a step:
Other members. Genes: PR003_g971 (A0A6A3P1W4)

Pathway: isopentenyl diphosphate biosynthesis via mevalonate pathway (isoprenoid biosynthesis) in Phytophthora rubi.
